# RNA processing > pre-RNA splicing > spliceosome assembly and disassembly > Intron-Lariat Spliceosome (ILS) complex > component STIPL

Organism: Manihot esculenta
Source: MapMan bin assignment (MapMan store resource 540)

Genes assigned to this bin (2):
- manes.09g098000
- LOC110623585 (septin and tuftelin-interacting protein 1 homolog 1)

Identifier: 16.1.5.3.2
Parent bin: RNA processing > pre-RNA splicing > spliceosome assembly and disassembly > Intron-Lariat Spliceosome (ILS) complex
